Biosynthesis of various alkaloids - Rhizobium phaseoli
KEGG pathway rpha00996
Organism: Rhizobium phaseoli (Prokaryotes > Bacteria > Alphaproteobacteria > Rhizobium)
The steps and any description are KEGG's general ones. This genome's genes are matched to them by orthology.
Class: Metabolism > Biosynthesis of other secondary metabolites

Reactions
  Feruloyl-CoA => 4-Hydroxy-3-methoxyphenyl-beta-hydroxypropanoyl-CoA. Feruloyl-CoA + H2O <=> 4-Hydroxy-3-methoxyphenyl-beta-hydroxypropanoyl-CoA (R05772, EC 4.1.2.61). Catalysed by feruloyl-CoA hydratase/lyase: AMC79_PD00928.
  4-Hydroxy-3-methoxyphenyl-beta-hydroxypropanoyl-CoA <=> 4-Hydroxy-3-methoxy-benzaldehyde + Acetyl-CoA (R05773, EC 4.1.2.61). Catalysed by feruloyl-CoA hydratase/lyase: AMC79_PD00928.
